# Chromatin organisation > DNA methylation > RNA-directed DNA methylation (RdDM) pathway > RNA polymerase-IV/V auxiliary factor (RDM4)

Organism: Aegilops tauschii
Source: MapMan bin assignment (PLAZA 5.0)

Genes assigned to this bin (1):
- AET4Gv20278800

Identifier: 12.5.1.6
Parent bin: Chromatin organisation > DNA methylation > RNA-directed DNA methylation (RdDM) pathway
